Cell cycle organisation > mitosis and meiosis > meiotic recombination > meiotic double strand break processing > ssDNA endonuclease (COM1/SAE2)
Oryza sativa Kitaake, MapMan bin assignment (PLAZA 5.0)

Identifier: 13.3.5.3.3
Parent bin: Cell cycle organisation > mitosis and meiosis > meiotic recombination > meiotic double strand break processing

Genes assigned to this bin (1):
- OsKitaake06g213700
